Organism: Aegilops tauschii
Source: MapMan bin assignment (PLAZA 5.0)

Genes assigned to this bin (1):
- AET5Gv21083600

MapMan bin: Cell cycle organisation > organellar DNA replication > DNA gyrase complex > subunit A
Identifier: 13.5.3.1
Parent bin: Cell cycle organisation > organellar DNA replication > DNA gyrase complex
